MapMan bin: DNA damage response > homologous recombination repair (HR) > ssDNA endonuclease (COM1/SAE2)
Species: Citrus clementina
Database: MapMan bin assignment (PLAZA 5.0)
Identifier: 14.3.7
Parent bin: DNA damage response > homologous recombination repair (HR)

Genes assigned to this bin (1):
- LOC18045538 (protein gamma response 1)
